Pathway: Hormone signaling - Ursus americanus (American black bear)
KEGG pathway uar04081
Organism: Ursus americanus (American black bear) (Eukaryotes > Animals > Mammals > Carnivora)
Projected from a reference pathway through KEGG orthologs, so not all of it need apply to this organism.
Class: Environmental Information Processing > Signaling molecules and interaction

Interactions and regulation (reference wiring, genes placed by orthology):
* TRH activates TRHR/LOC123797081.
* TRHR/LOC123797081 activates GNAQ group (GNAQ, GNA11, GNA14, GNA15, GNB1, GNB2, GNB3, GNB4, GNB5, GNG2, GNG3, GNG4, GNG5, GNG7, GNG8, GNG10, GNG11, GNG14, GNG12, GNG13, GNGT1, GNGT2, 123787748 [GNG5], 123776695 [GNG10]).
* GNAQ group activates PLCB3 group (PLCB3, PLCB1, PLCB4, PLCB2).
* NPPA activates NPR1 and NPR3.
* NPR1 activates 3',5'-Cyclic GMP.
* 3',5'-Cyclic GMP activates PRKG1/PRKG2.
* NPR3 activates GNAI1 group (GNAI1, GNAI3, GNAI2, GNAO1, GNB1, GNB2, GNB3, GNB4, GNB5, GNG2, GNG3, GNG4, GNG5, GNG7, GNG8, GNG10, GNG11, GNG14, GNG12, GNG13, GNGT1, GNGT2, 123787748 [GNG5], 123776695 [GNG10]).
* GNAI1 group inhibits ADCY1 group (ADCY1, ADCY2, ADCY3, ADCY4, ADCY5, ADCY6, ADCY7, ADCY8, ADCY9).
* ADCY1 group activates 3',5'-Cyclic AMP.
* 3',5'-Cyclic AMP activates PRKACB/PRKACA.
* Urodilatin activates NPR3 and NPR1.
* GHRH activates GHRHR.
* GHRHR activates GNAS group (GNAS, GNB1, GNB2, GNB3, GNB4, GNB5, GNG2, GNG3, GNG4, GNG5, GNG7, GNG8, GNG10, GNG11, GNG14, GNG12, GNG13, GNGT1, GNGT2, 123803297 [GNAS], 123787748 [GNG5], 123776695 [GNG10]).
* GNAS group activates ADCY1 group.
* SST activates SSTR1 group (SSTR1, SSTR2, SSTR3, SSTR4, SSTR5).
* SSTR1 group activates GNAI1 group.
* GNRH1/123799117 [GNRH] activates GNRHR/LOC123778685.
* GNRHR/LOC123778685 activates GNAQ group and GNAS group.
* CRH group (CRH, UCN, UCN2, UCN3) activates CRHR1/CRHR2.
* CRHR1/CRHR2 activates GNAQ group, GNAI1 group and GNAS group.
* NPPB activates NPR1 and NPR3.
* NPPC activates NPR2 and NPR3.
* NPR2 activates 3',5'-Cyclic GMP.
* L-Noradrenaline/L-Adrenaline activates ADRA1A/ADRA1B/ADRA1D, ADRA2A/ADRA2B/ADRA2C and ADRB1/ADRB2/ADRB3.
* ADRB1/ADRB2/ADRB3 activates GNAS group and GNAI1 group.
* ADRA2A/ADRA2B/ADRA2C activates GNAI1 group.
* ADRA1A/ADRA1B/ADRA1D activates GNAQ group.
* HCRT activates HCRTR1/HCRTR2.
* HCRTR1/HCRTR2 activates GNAQ group and GNAS group.
* PRLH activates PRLHR.
* PRLHR activates GNAQ group and GNAI1 group.
* AGT activates AGTR1 and AGTR2.
* AGTR2 activates GNAI1 group.
* GNAI1 group activates NOS1.
* AGTR1 activates GNAQ group.
* HAMP inhibits SLC40A1.
* Dopamine activates DRD1/DRD5, DRD2/DRD3/DRD4 and the complex of DRD1 + DRD2.
* DRD2/DRD3/DRD4 activates GNAI1 group.
* DRD1/DRD5 activates GNAS group.
* DRD1 activates GNAQ group.
* DRD1 binds DRD2.
* PMCH activates MCHR1/MCHR2.
* MCHR1/MCHR2 activates GNAQ group and GNAI1 group.
* OXT activates OXTR.
* OXTR activates GNAQ group.
* AVP activates AVPR1A/AVPR1B/123786822 [AVPR1B] and AVPR2.
* AVPR2 activates GNAQ group.
* AVPR1A/AVPR1B/123786822 [AVPR1B] activates GNAS group.
* IGF1/IGF2 activates IGF1R.
* IGF1R activates IRS1 group (IRS1, IRS2, IRS4, 123777346 [IRS3]).
* IRS1 group activates PIK3CD group (PIK3CD, PIK3CA, PIK3CB, PIK3R2, PIK3R3, PIK3R1).
* INS activates INSR.
* INSR activates IRS1 group.
* GCG activates GCGR.
* GCGR activates GNAS group and GNAQ group.
* PENK/PDYN activates OPRD1 group (OPRD1, OPRK1, OPRM1, OPRL1).
* OPRD1 group activates GNAQ group and GNAI1 group.
* TSHB/CGA activates TSHR.
* TSHR activates GNAS group and GNAQ group.
* GH1 activates GHR.
* GHR activates JAK2.
* JAK2 activates STAT5A/STAT5B.
* beta-Endorphin activates OPRD1 group.
* IAPP activates CALCR/RAMP2/RAMP3.
* CALCR/RAMP2/RAMP3 activates GNAS group.
* EPO activates EPOR.
* EPOR activates JAK2.
* GHRL activates GHSR.
* GHSR activates GNAS group and GNAQ group.
* CGA/123799532 [FSHB] activates FSHR.
* FSHR activates GNAS group.
* 3',5'-Cyclic AMP activates RAPGEF3/RAPGEF4.
* LHB/CGA activates LHCGR.
* LHCGR activates GNAS group and GNAQ group.
* alpha-Melanotropin/beta-Melanotropin/gamma-Melanotropin activates MC2R/MC3R/MC4R.
* MC2R/MC3R/MC4R activates GNAS group, GNAI1 group and GNAQ group.
* Corticotropin activates MC2R/MC3R/MC4R.
* GAST activates CCKBR.
* CCKBR activates GNAQ group and GNA12 group (GNA12, GNA13, GNB1, GNB2, GNB3, GNB4, GNB5, GNG2, GNG3, GNG4, GNG5, GNG7, GNG8, GNG10, GNG11, GNG14, GNG12, GNG13, GNGT1, GNGT2, 123787748 [GNG5], 123776695 [GNG10]).
* GNA12 group activates RHOA.
* GUCA2B/GUCA2A activates GUCY2C.
* GUCY2C activates 3',5'-Cyclic GMP.
* CCK activates CCKAR/CCKBR.
* CCKAR/CCKBR activates GNAQ group and GNA12 group.
* GIP activates GIPR.
* GIPR activates GNAS group.
* PRL activates PRLR.
* PRLR activates JAK2.
* JAK2 activates STAT3/STAT5A/STAT5B.
* Triiodothyronine activates THRA/THRB.
* VIP activates VIPR1/VIPR2.
* VIPR1/VIPR2 activates GNAS group, GNAI1 group and GNAQ group.
* Glucagon-like peptide 1 activates GLP1R.
* GLP1R activates GNAS group and GNAQ group.
* 123791638 [CALC]/123791639 [CALC] activates CALCR.
* CALCR activates GNAS group, GNAI1 group and GNAQ group.
* Triiodothyronine activates ITGAV/ITGB3.
* ITGAV/ITGB3 activates PLCB3 group and SRC.
* Thyroxine activates ITGAV/ITGB3.
* Calcitonin gene-related peptide 1/Calcitonin gene-related peptide 2 activates CALCR.
* MLN activates MLNR.
* AMH activates AMHR2.
* AMHR2 activates SMAD1/SMAD5/SMAD9.
* AMHR2 binds ACVR1/BMPR1A/BMPR1B.
* SMAD1/SMAD5/SMAD9 activates SMAD4.
* Estradiol-17beta activates ESR1/ESR2 and GPER1.
* GPER1 activates GNAS group.
* ESR1/ESR2 activates SRC.
* SRC activates PIK3CD group.
* PTH activates PTH1R.
* PTH1R activates GNAQ group and GNAS group.
* PTHLH activates PTH1R.
* ADIPOQ activates ADIPOR2/ADIPOR1.
* ADIPOR2/ADIPOR1 activates APPL1.
* APPL1 activates STK11.
* LEP activates LEPR.
* LEPR activates JAK2.
* THPO activates MPL.
* MPL activates JAK2.

Genes:
* PIK3CD (123779078): phosphatidylinositol 4,5-bisphosphate 3-kinase catalytic subunit delta isoform isoform X1 [K00922; EC 2.7.1.153]
* PIK3CA (123786407): phosphatidylinositol 4,5-bisphosphate 3-kinase catalytic subunit alpha isoform [K00922; EC 2.7.1.153]
* PIK3CB (123788422): phosphatidylinositol 4,5-bisphosphate 3-kinase catalytic subunit beta isoform isoform X1 [K00922; EC 2.7.1.153]
* DIO1 (123793670): type I iodothyronine deiodinase [K01562; EC 1.21.99.4]
* PIK3R2 (123779926): phosphatidylinositol 3-kinase regulatory subunit beta [K02649]
* PIK3R3 (123793748): phosphatidylinositol 3-kinase regulatory subunit gamma isoform X1 [K02649]
* PIK3R1 (123800228): phosphatidylinositol 3-kinase regulatory subunit alpha isoform X1 [K02649]
* ADRA1A (123777441): alpha-1A adrenergic receptor isoform X1 [K04135]
* ADRA1B (123788549): alpha-1B adrenergic receptor [K04136]
* ADRA1D (123800552): LOW QUALITY PROTEIN: alpha-1D adrenergic receptor [K04137]
* ADRA2A (123795960): alpha-2A adrenergic receptor [K04138]
* ADRA2B (123799782): alpha-2B adrenergic receptor [K04139]
* ADRA2C (123775565): alpha-2C adrenergic receptor [K04140]
* ADRB1 (123795977): beta-1 adrenergic receptor [K04141]
* ADRB2 (123803645): beta-2 adrenergic receptor isoform X1 [K04142]
* ADRB3 (123780412): beta-3 adrenergic receptor [K04143]
* DRD1 (123796326): D(1A) dopamine receptor [K04144]
* DRD2 (123792366): D(2) dopamine receptor [K04145]
* DRD3 (123784294): D(3) dopamine receptor isoform X1 [K04146]
* DRD4 (123775549): D(4) dopamine receptor [K04147]
* AGTR1 (123802390): type-1 angiotensin II receptor [K04166]
* AGTR2 (123780461): angiotensin II receptor type 2 [K04167]
* CCKAR (123793449): cholecystokinin A receptor [K04194]
* CCKBR (123782750): cholecystokinin B receptor [K04195]
* MC2R (123803577): adrenocorticotropic hormone receptor [K04200]
* MC3R (123799397): melanocortin 3 receptor [K04201]
* MC4R (123787433): melanocortin 4 receptor [K04202]
* OPRD1 (123782260): delta-type opioid receptor [K04213]
* OPRK1 (123786806): kappa-type opioid receptor [K04214]
* OPRM1 (123797471): mu-type opioid receptor [K04215]
* OPRL1 (123790081): nociceptin receptor [K04216]
* SSTR1 (123793783): somatostatin receptor type 1 isoform X1 [K04217]
* SSTR2 (123803199): somatostatin receptor type 2 [K04218]
* SSTR3 (123780502): somatostatin receptor 3 [K04219]
* SSTR4 (123779061): somatostatin receptor 4 [K04220]
* SSTR5 (123783757): somatostatin receptor type 5 [K04221]
* AVPR1A (123787184): arginine vasopressin receptor 1A [K04226]
* AVPR1B (123785848): arginine vasopressin receptor 1B [K04227]
* 123786822: vasopressin V1b receptor-like [K04227]
* AVPR2 (123786236): LOW QUALITY PROTEIN: vasopressin V2 receptor [K04228]
* OXTR (123799176): oxytocin receptor [K04229]
* HCRTR1 (123782219): hypocretin (orexin) receptor 1 [K04238]
* HCRTR2 (123797390): hypocretin (orexin) receptor 2 [K04239]
* GPER1 (123802530): G-protein coupled estrogen receptor 1 [K04246]
* FSHR (123786108): follicle-stimulating hormone receptor isoform X1 [K04247]
* LHCGR (123785918): lutropin-choriogonadotropic hormone receptor [K04248]
* TSHR (123798926): thyrotropin receptor [K04249]
* GNRHR (123775890): gonadotropin-releasing hormone receptor [K04280]
* LOC123778685 (123778685): gonadotropin-releasing hormone receptor [K04280]
* LOC123797081 (123797081): thyrotropin-releasing hormone receptor [K04282]
* TRHR (123797788): thyrotropin-releasing hormone receptor [K04282]
* GHSR (123786462): growth hormone secretagogue receptor type 1 [K04284]
* PRLHR (123795851): prolactin releasing hormone receptor [K04314]
* MCHR1 (123780697): melanin-concentrating hormone receptor 1 [K04320]
* PRKACB (123795272): cAMP-dependent protein kinase catalytic subunit beta isoform X1 [K04345; EC 2.7.11.11]
* PRKACA (123801768): cAMP-dependent protein kinase catalytic subunit alpha [K04345; EC 2.7.11.11]
* GNA12 (123802492): guanine nucleotide-binding protein subunit alpha-12 [K04346]
* GNG14 (123777697): putative guanine nucleotide-binding protein G(I)/G(S)/G(O) subunit gamma-14 [K04347]
* GNG12 (123795327): guanine nucleotide-binding protein G(I)/G(S)/G(O) subunit gamma-12 [K04347]
* RAPGEF4 (123780680): rap guanine nucleotide exchange factor 4 isoform X1 [K04351]
* JAK2 (123776417): tyrosine-protein kinase JAK2 isoform X1 [K04447; EC 2.7.10.2]
* SMAD4 (123787394): mothers against decapentaplegic homolog 4 isoform X1 [K04501]
* RHOA (123780073): transforming protein RhoA [K04513]
* INS (123775502): insulin [K04526]
* INSR (123777569): insulin receptor isoform X1 [K04527; EC 2.7.10.1]
* GNAO1 (123798421): guanine nucleotide-binding protein G(o) subunit alpha isoform X1 [K04534]
* GNB1 (123796116): guanine nucleotide-binding protein G(I)/G(S)/G(T) subunit beta-1 [K04536]
* GNB2 (123777259): guanine nucleotide-binding protein G(I)/G(S)/G(T) subunit beta-2 [K04537]
* GNB4 (123786411): guanine nucleotide-binding protein subunit beta-4 [K04538]
* GNB5 (123801797): guanine nucleotide-binding protein subunit beta-5 isoform X1 [K04539]
* GNG3 (123789819): guanine nucleotide-binding protein G(I)/G(S)/G(O) subunit gamma-3 [K04540]
* GNG4 (123783123): guanine nucleotide-binding protein G(I)/G(S)/G(O) subunit gamma-4 [K04541]
* 123787748: guanine nucleotide-binding protein G(I)/G(S)/G(O) subunit gamma-5-like [K04542]
* GNG5 (123795269): guanine nucleotide-binding protein G(I)/G(S)/G(O) subunit gamma-5 [K04542]
* GNG7 (123793984): guanine nucleotide-binding protein G(I)/G(S)/G(O) subunit gamma-7 [K04543]
* GNG8 (123778756): guanine nucleotide-binding protein G(I)/G(S)/G(O) subunit gamma-8 [K04544]
* 123776695: guanine nucleotide-binding protein G(I)/G(S)/G(O) subunit gamma-10 [K04545]
* GNG10 (123803383): guanine nucleotide-binding protein G(I)/G(S)/G(O) subunit gamma-10 [K04545]
* GNG11 (123789281): guanine nucleotide-binding protein G(I)/G(S)/G(O) subunit gamma-11 [K04546]
* GNG13 (123783660): guanine nucleotide-binding protein G(I)/G(S)/G(O) subunit gamma-13 [K04547]
* GNGT1 (123789282): guanine nucleotide-binding protein G(T) subunit gamma-T1 [K04548]
* GNGT2 (123802847): guanine nucleotide-binding protein G(I)/G(S)/G(O) subunit gamma-T2 [K04549]
* CALCR (123789284): calcitonin receptor [K04576]
* CRHR1 (123802993): corticotropin-releasing factor receptor 1 [K04578]
* CRHR2 (123789105): corticotropin-releasing factor receptor 2 isoform X1 [K04579]
* GIPR (123778738): gastric inhibitory polypeptide receptor isoform X1 [K04580]
* GLP1R (123784842): glucagon-like peptide 1 receptor [K04581]
* GCGR (123777932): glucagon receptor isoform X1 [K04583]
* GHRHR (123789098): growth hormone releasing hormone receptor [K04584]
* PTH1R (123779834): parathyroid hormone receptor 1 [K04585]
* VIPR1 (123792800): vasoactive intestinal peptide receptor 1 [K04589]
* VIPR2 (123788731): vasoactive intestinal polypeptide receptor 2 isoform X1 [K04590]
* GNAI1 (123789354): guanine nucleotide-binding protein G(i) subunit alpha-1 [K04630]
* GNAI3 (123795104): guanine nucleotide-binding protein G(i) subunit alpha-3 [K04630]
* GNAI2 (123798684): guanine nucleotide-binding protein G(i) subunit alpha-2 [K04630]
* GNAS (123803290): LOW QUALITY PROTEIN: guanine nucleotide-binding protein G(s) subunit alpha isoforms XLas-like [K04632]
* 123803297: neuroendocrine secretory protein 55 [K04632]
* GNAQ (123781527): guanine nucleotide-binding protein G(q) subunit alpha isoform X1 [K04634]
* GNA11 (123793965): guanine nucleotide-binding protein subunit alpha-11 [K04635]
* GNA14 (123781523): guanine nucleotide-binding protein subunit alpha-14 [K04636]
* GNA15 (123796846): guanine nucleotide-binding protein subunit alpha-15 [K04637]
* GNA13 (123802930): guanine nucleotide-binding protein subunit alpha-13 [K04639]
* AMH (123793952): muellerian-inhibiting factor [K04665]
* AMHR2 (123794697): anti-Muellerian hormone type-2 receptor isoform X1 [K04672; EC 2.7.11.30]
* BMPR1A (123782985): bone morphogenetic protein receptor type-1A [K04673; EC 2.7.11.30]
* ACVR1 (123781814): activin receptor type-1 [K04675; EC 2.7.11.30]
* SMAD1 (123793242): mothers against decapentaplegic homolog 1 [K04676]
* STAT3 (123781851): signal transducer and activator of transcription 3 isoform X1 [K04692]
* MCHR2 (123798493): melanin-concentrating hormone receptor 2 [K05054]
* LEPR (123795343): leptin receptor isoform X1 [K05062]
* EPOR (123777751): erythropoietin receptor isoform X1 [K05079]
* GHR (123785520): growth hormone receptor isoform X1 [K05080]
* PRLR (123785469): prolactin receptor isoform X1 [K05081]
* MPL (123793801): thrombopoietin receptor [K05082]
* IGF1R (123790797): insulin-like growth factor 1 receptor isoform X1 [K05087; EC 2.7.10.1]
* CCK (123792783): cholecystokinin [K05226]
* POMC (123799779): pro-opiomelanocortin [K05228]
* PMCH (123780600): pro-melanin-concentrating hormone [K05229]
* SST (123801303): somatostatin [K05237]
* AVP (123800532): arginine vasopressin [K05242]
* OXT (123800524): oxytocin-neurophysin 1 [K05243]
* HCRT (123781808): hypocretin (orexin) neuropeptide [K05246]
* 123799532: follitropin subunit beta [K05250]
* TSHB (123794929): thyrotropin subunit beta [K05251]
* GNRH1 (123777375): progonadoliberin-1 [K05252]
* 123799117: gonadotropin-releasing hormone [K05252]
* TRH (123802002): thyrotropin-releasing hormone [K05253]
* GHRL (123799232): appetite-regulating hormone [K05254]
* CRH (123786694): corticoliberin [K05256]
* UCN2 (123779853): urocortin 2/3 [K05257]
* UCN3 (123802296): urocortin 2/3 [K05257]
* GIP (123802885): gastric inhibitory polypeptide [K05258]
* GCG (123782958): pro-glucagon [K05259]
* GHRH (123796931): growth hormone-releasing hormone [K05260]
* PTH (123791634): parathyroid hormone [K05261]
* VIP (123797396): VIP peptides [K05264]
* MLN (123791045): motilin [K05265]
* MLNR (123791792): motilin receptor [K05266]
* PRLH (123790113): prolactin-releasing peptide [K05269]
* LEP (123789555): leptin [K05424]
* EPO (123777305): LOW QUALITY PROTEIN: erythropoietin [K05437]
* GH1 (123803168): somatotropin [K05438]
* PRL (123791081): prolactin [K05439]
* IGF1 (123780774): insulin-like growth factor I isoform X1 [K05459]
* THRA (123781826): thyroid hormone receptor alpha [K05547]
* SRC (123796968): proto-oncogene tyrosine-protein kinase Src [K05704; EC 2.7.10.2]
* DRD5 (123775803): D(1B) dopamine receptor [K05840]
* PLCB3 (123778465): 1-phosphatidylinositol 4,5-bisphosphate phosphodiesterase beta-3 [K05858; EC 3.1.4.11]
* PLCB1 (123799710): 1-phosphatidylinositol 4,5-bisphosphate phosphodiesterase beta-1 isoform X1 [K05858; EC 3.1.4.11]
* PLCB4 (123799736): 1-phosphatidylinositol 4,5-bisphosphate phosphodiesterase beta-4 [K05858; EC 3.1.4.11]
* PLCB2 (123804253): 1-phosphatidylinositol 4,5-bisphosphate phosphodiesterase beta-2 isoform X1 [K05858; EC 3.1.4.11]
* ITGAV (123798116): integrin alpha-V isoform X1 [K06487]
* ITGB3 (123803040): integrin beta-3 [K06493]
* THPO (123778956): thrombopoietin isoform X1 [K06854]
* IRS2 (123776714): insulin receptor substrate 2 [K07187]
* ADIPOQ (123801288): adiponectin [K07296]
* ADIPOR2 (123777862): adiponectin receptor protein 2 [K07297]
* ADIPOR1 (123785731): adiponectin receptor protein 1 [K07297]
* STK11 (123794034): serine/threonine-protein kinase STK11 isoform X1 [K07298; EC 2.7.11.1]
* PRKG1 (123795560): cGMP-dependent protein kinase 1 isoform X1 [K07376; EC 2.7.11.12]
* GNB3 (123781583): guanine nucleotide-binding protein G(I)/G(S)/G(T) subunit beta-3 [K07825]
* GNG2 (123800611): guanine nucleotide-binding protein G(I)/G(S)/G(O) subunit gamma-2 [K07826]
* RAPGEF3 (123794811): rap guanine nucleotide exchange factor 3 isoform X1 [K08014]
* IAPP (123781768): islet amyloid polypeptide [K08039]
* ADCY1 (123789481): adenylate cyclase type 1 [K08041; EC 4.6.1.1]
* ADCY2 (123791264): adenylate cyclase type 2 isoform X1 [K08042; EC 4.6.1.1]
* ADCY3 (123799951): adenylate cyclase type 3 [K08043; EC 4.6.1.1]
* ADCY4 (123795737): adenylate cyclase type 4 isoform X1 [K08044; EC 4.6.1.1]
* ADCY5 (123802178): adenylate cyclase type 5 [K08045; EC 4.6.1.1]
* ADCY6 (123794794): adenylate cyclase type 6 [K08046; EC 4.6.1.1]
* ADCY7 (123798393): adenylate cyclase type 7 isoform X1 [K08047; EC 4.6.1.1]
* ADCY8 (123801897): adenylate cyclase type 8 [K08048; EC 4.6.1.1]
* ADCY9 (123783548): adenylate cyclase type 9 [K08049; EC 4.6.1.1]
* SLC16A10 (123792957): monocarboxylate transporter 10 isoform X1 [K08187]
* SLC16A2 (123793598): monocarboxylate transporter 8 [K08231]
* THRB (123788328): thyroid hormone receptor beta [K08362]
* RAMP2 (123781918): receptor activity modifying protein 2 [K08448]
* RAMP3 (123789479): receptor activity modifying protein 3 [K08449]
* LHB (123776350): lutropin subunit beta [K08521]
* CGA (123776172): glycoprotein hormones alpha chain [K08522]
* ESR1 (123797461): estrogen receptor [K08550]
* ESR2 (123800673): estrogen receptor beta [K08551]
* APPL1 (123798779): DCC-interacting protein 13-alpha isoform X1 [K08733]
* SLCO1C1 (123781733): solute carrier organic anion transporter family member 1C1 [K08747]
* AGT (123783095): angiotensinogen [K09821]
* STAT5A (123781848): signal transducer and activator of transcription 5A [K11223]
* STAT5B (123781849): signal transducer and activator of transcription 5B isoform X1 [K11224]
* GUCY2C (123781773): heat-stable enterotoxin receptor [K12320; EC 4.6.1.2]
* NPR1 (123783587): atrial natriuretic peptide receptor 1 isoform X1 [K12323; EC 4.6.1.2]
* NPR2 (123780997): atrial natriuretic peptide receptor 2 isoform X1 [K12324; EC 4.6.1.2]
* NPR3 (123785455): atrial natriuretic peptide clearance receptor [K12325]
* 123791638: calcitonin receptor-stimulating peptide 2-like [K12332]
* 123791639: calcitonin receptor-stimulating peptide 2-like [K12332]
* NPPA (123779108): natriuretic peptides A [K12334]
* NPPB (123779080): natriuretic peptides B [K12335]
* NPPC (123790123): C-type natriuretic peptide [K12336]
* NOS1 (123778556): nitric oxide synthase, brain [K13240; EC 1.14.13.39]
* BMPR1B (123788609): bone morphogenetic protein receptor type-1B isoform X1 [K13578; EC 2.7.11.30]
* GAST (123781827): gastrin [K13768]
* IGF2 (123775501): insulin-like growth factor II isoform X1 [K13769]
* SLC40A1 (123798132): solute carrier family 40 member 1 [K14685]
* HEPHL1 (123787897): ferroxidase HEPHL1 [K14735; EC 1.16.3.1]
* HEPH (123797282): LOW QUALITY PROTEIN: hephaestin-like [K14735; EC 1.16.3.1]
* PDYN (123800499): proenkephalin-B [K15840]
* IRS1 (123778092): insulin receptor substrate 1 [K16172]
* SMAD5 (123790326): mothers against decapentaplegic homolog 5 [K16790]
* SMAD9 (123791907): mothers against decapentaplegic homolog 9 isoform X1 [K16791]
* 123777346: insulin receptor substrate 3 [K17445]
* IRS4 (123780203): LOW QUALITY PROTEIN: insulin receptor substrate 4 [K17446]
* DIO2 (123798929): LOW QUALITY PROTEIN: type II iodothyronine deiodinase [K17904; EC 1.21.99.4]
* PENK (123786717): proenkephalin-A [K18832]
* PRKG2 (123787502): cGMP-dependent protein kinase 2 [K19477; EC 2.7.11.12]
* PTHLH (123801666): parathyroid hormone-related hormone [K22608]
* HAMP (123791713): hepcidin [K23106]
* UCN (123799912): urocortin [K23142]
* GUCA2B (123793627): guanylate cyclase activator 2 [K25556]
* GUCA2A (123793655): guanylate cyclase activator 2 [K25556]
